Folate biosynthesis in Sulfuricaulis limicola HA5

Genome GCF_002355735.1 (Gammaproteobacteria); 6 of 9 orthologous groups present.

- FolE2, GTP cyclohydrolase II (COG1469; EC 3.5.4.16): SCL_RS10420 (WP_096361153.1, 273 aa)
- FolB, Dihydroneopterin aldolase (COG1539; EC 4.1.2.25): SCL_RS00845 (WP_096359172.1, 117 aa)
- FolK, 7,8-dihydro-6-hydroxymethylpterin-pyrophosphokinase (COG0801; EC 2.7.6.3): SCL_RS00840 (WP_096359171.1, 164 aa), SCL_RS05260 (WP_096360250.1, 167 aa)
- FolP, Dihydropteroate synthase (COG0294; EC 2.5.1.15): SCL_RS10175 (WP_096361110.1, 280 aa)
- FolC, Folylpolyglutamate synthase/Dihydrofolate synthase (COG0285; EC 6.3.2.12;EC 6.3.2.17): SCL_RS02855 (WP_096359819.1, 417 aa)
- FolA, Dihydrofolate reductase (COG0262; EC 1.5.1.3): SCL_RS09290 (WP_096360956.1, 164 aa)
Not found in this genome: FolE (COG0302), NIF3 (COG0327), PhoA (COG1785)
